Organism: Roseateles chitinivorans. Proteins placed by automatic annotation (unreviewed entries).

Sub-pathway: UDP from UMP (UMPK route)
Step 1 of 1: UMP kinase (EC 2.7.4.22). Genes: pyrH (CS062_11375, A0A2G9C9I3)
  UMP + ATP = UDP + ADP [RHEA:24400]

Sub-pathway: CTP from UDP
Step 2 of 2: CTP synthase (glutamine hydrolyzing) (EC 6.3.4.2). Genes: pyrG (CS062_09140, A0A2G9CAU2)
  UTP + L-glutamine + ATP + H2O = CTP + L-glutamate + ADP + phosphate + 2 H(+) [RHEA:26426]
  L-glutamine + H2O = L-glutamate + NH4(+) [RHEA:15889]
  UTP + NH4(+) + ATP = CTP + ADP + phosphate + 2 H(+) [RHEA:16597]

Pathway: CTP biosynthesis via de novo pathway (pyrimidine metabolism) in Roseateles chitinivorans.
